Methionine synthase (Probable methionine synthase, metr-1, UniProt Q09582)

Organism: Caenorhabditis elegans
EC: 2.1.1.13

Function:
Catalyzes the transfer of a methyl group from methyl-cobalamin to homocysteine, yielding enzyme-bound cob(I)alamin and methionine. Subsequently, remethylates the cofactor using methyltetrahydrofolate (By similarity).

Reactions catalysed:
Homocysteine + 5-Methyltetrahydrofolic acid => L-Methionine + Tetrahydrofolic acid